GDP-alpha-D-mannose biosynthesis in Leucocoprinus leucothites

Class: Nucleotide-sugar biosynthesis. Proteins placed by automatic annotation (unreviewed entries).

Sub-pathway: alpha-D-mannose 1-phosphate from D-fructose 6-phosphate
Step 1 of 2: mannose-6-phosphate isomerase (EC 5.3.1.8). Genes: D9756_002049 (A0A8H5GC90)
  D-mannose 6-phosphate = D-fructose 6-phosphate [RHEA:12356]
Step 2 of 2: phosphomannomutase (EC 5.4.2.8). Genes: D9756_002604 (A0A8H5LLB7)
  alpha-D-mannose 1-phosphate = D-mannose 6-phosphate [RHEA:11140]
